A KEGG organism pathway
Organism: Haemophilus seminalis (Prokaryotes > Bacteria > other Gammaproteobacteria > Haemophilus)
The steps and any description are KEGG's general ones. This genome's genes are matched to them by orthology.

Reaction sequence 1
(1) Carbamoyl phosphate + L-Ornithine => L-Citrulline. Carbamoyl phosphate + L-Ornithine <=> Orthophosphate + L-Citrulline (R01398, EC 2.1.3.3). Catalysed by ornithine carbamoyltransferase: L3077_02130.
(2) L-Citrulline + L-Aspartate => N-(L-Arginino)succinate. ATP + L-Citrulline + L-Aspartate <=> AMP + Diphosphate + N-(L-Arginino)succinate (R01954, EC 6.3.4.5). Catalysed by argininosuccinate synthase: argG (L3077_05420).
(3) N-(L-Arginino)succinate => L-Arginine + Fumarate. N-(L-Arginino)succinate <=> Fumarate + L-Arginine (R01086, EC 4.3.2.1). Catalysed by argininosuccinate lyase: argH (L3077_01095).

Further reactions
- Ammonia => L-Glutamine. ATP + L-Glutamate + Ammonia <=> ADP + Orthophosphate + L-Glutamine (R00253, EC 6.3.1.2). Catalysed by glutamine synthetase: glnA (L3077_03380).
- Ammonia <=> Carbamoyl phosphate. ATP + Ammonia + HCO3- <=> ADP + Carbamoyl phosphate + H2O (R00150, EC 2.7.2.2). Catalysed by carbamate kinase: arcC (L3077_02125).
- L-Glutamate <=> Ammonia. L-Glutamate + NADP+ + H2O <=> 2-Oxoglutarate + Ammonia + NADPH + H+ (R00248, EC 1.4.1.4). Catalysed by glutamate dehydrogenase (NADP+): gdhA (L3077_08465).
- Urea => Ammonia + HCO3-. Urea + 2 H2O <=> HCO3- + 2 Ammonia (R13420, EC 3.5.1.5). Catalysed by urease subunit alpha: ureC (L3077_01175); urease subunit beta: ureB (L3077_01170); urease subunit gamma: ureA (L3077_01165).
- 2-Oxoglutarate => L-Glutamate. L-Alanine + 2-Oxoglutarate <=> Pyruvate + L-Glutamate (R00258, EC 2.6.1.2). Catalysed by alanine-synthesizing transaminase: L3077_04830.
- 2-Oxoglutarate => L-Glutamate. L-Aspartate + 2-Oxoglutarate <=> Oxaloacetate + L-Glutamate (R00355, EC 2.6.1.1). Catalysed by aspartate aminotransferase: L3077_06780.

Name of this pathway: Arginine biosynthesis - Haemophilus seminalis
KEGG pathway hsem00220
Class: Metabolism > Amino acid metabolism

Modules complete in this genome
- Arginine biosynthesis, ornithine => arginine (M00844)
